A KEGG organism pathway
Organism: Nocardia sp. CS682 (Prokaryotes > Bacteria > Actinomycetota > Nocardia)
The steps and any description are KEGG's general ones. This genome's genes are matched to them by orthology.

## Reaction sequence 1
Step 1: Acetyl-CoA <=> Acetyl phosphate. Acetyl-CoA + Orthophosphate <=> CoA + Acetyl phosphate (R00230, EC 2.3.1.8). Catalysed by phosphate acetyltransferase: DMB37_18785.
Step 2: Acetyl phosphate <=> Acetate. ATP + Acetate <=> ADP + Acetyl phosphate (R00315, EC 2.7.2.1). Catalysed by acetate kinase: DMB37_18780.

## Further reactions
- L-Cysteate => Taurine. L-Cysteate <=> Taurine + CO2 (R01682, EC 4.1.1.15). Catalysed by glutamate decarboxylase: DMB37_24045.
- 2-Oxoglutarate + Taurine => L-Glutamate + Sulfoacetaldehyde. Taurine + 2-Oxoglutarate <=> Sulfoacetaldehyde + L-Glutamate (R01684, EC 2.6.1.55). Catalysed by taurine---2-oxoglutarate transaminase: DMB37_05820, DMB37_08025, DMB37_09355.
- L-Glutamate => 2-Oxoglutarate. L-Glutamate + NAD+ + H2O <=> 2-Oxoglutarate + Ammonia + NADH + H+ (R00243, EC 1.4.1.2). Catalysed by glutamate dehydrogenase: DMB37_29290.
- Taurine => 5-L-Glutamyl-taurine. (5-L-Glutamyl)-peptide + Taurine <=> Peptide + 5-L-Glutamyl-taurine (R01687, EC 2.3.2.2). Catalysed by gamma-glutamyltranspeptidase / glutathione hydrolase: DMB37_07115, DMB37_11540, DMB37_28560, DMB37_33400, DMB37_35880.
- Taurine + Pyruvate <=> Sulfoacetaldehyde + L-Alanine (R05652, EC 2.6.1.77). Catalysed by taurine-pyruvate aminotransferase: DMB37_02555.
- L-Alanine <=> Pyruvate. L-Alanine + NAD+ + H2O <=> Pyruvate + Ammonia + NADH + H+ (R00396, EC 1.4.1.1). Catalysed by alanine dehydrogenase: ald (DMB37_31530), ald (DMB37_37905).
- 3-Sulfino-L-alanine => Hypotaurine. 3-Sulfino-L-alanine <=> Hypotaurine + CO2 (R02466, EC 4.1.1.15). Catalysed by glutamate decarboxylase: DMB37_24045.

This pathway is Taurine and hypotaurine metabolism - Nocardia sp. CS682.
KEGG pathway noz00430
Class: Metabolism > Metabolism of other amino acids

## Modules complete in this genome
- Phosphate acetyltransferase-acetate kinase pathway, acetyl-CoA => acetate (M00579)
